Tyrosine metabolism in Actinomyces massiliensis F0489
Subsystem of AGORA2 Actinomyces massiliensis F0489, a genome-scale metabolic model of Actinomyces massiliensis F0489, version 2.01. It holds 3 reactions and 6 genes.

reaction | equation | compartment | EC | gene rule | PMID
Arogenate dehydrogenase (NAD+) | L-Arogenate + NAD+ <=> CO2 + NADH + L-tyrosine | cytosol | 1.3.1.43 | HMPREF1318_RS06380 | -
Arogenate dehydrogenase (NADP+) | L-Arogenate + NADP+ <=> CO2 + NADPH + L-tyrosine | cytosol | 1.3.1.78 | HMPREF1318_RS06380 | -
Tyrosine Transaminase | 2-Oxoglutarate + L-tyrosine <=> 3-(4-hydroxyphenyl)pyruvate + L-glutamate | cytosol | 2.6.1.1, 2.6.1.5, 2.6.1.57, 2.6.1.9 | (HMPREF1318_RS01960 or HMPREF1318_RS07585 or HMPREF1318_RS01560) or (HMPREF1318_RS08760 and HMPREF1318_RS07270) | -

Genes: HMPREF1318_RS06380, HMPREF1318_RS01960, HMPREF1318_RS07585, HMPREF1318_RS01560, HMPREF1318_RS08760, HMPREF1318_RS07270